Organism: Arabidopsis lyrata
Source: PlantRegMap (part 2 of 2)
Method: promoter scan with the factor's binding motif, no further support

Genes with the motif in their promoter, continued:
493274, 493278, 493293, 493311, 493321, 493326, 493327, 493364, 493365, 493377, 493415, 493420, 493423, 493425, 493427, 493471, 493485, 493487, 493488, 493493, 493534, 493576, 493579, 493582, 493616,
493620, 493625, 493628, 493629, 493655, 493662, 493674, 493689, 493732, 493775, 493778, 493792, 493825, 493831, 493832, 493844, 493847, 493850, 493882, 493907, 493913, 493918, 493920, 493921, 493941,
493953, 493979, 493991, 494030, 494041, 494103, 494108, 494127, 494156, 494175, 494182, 494188, 494224, 494238, 494249, 494250, 494253, 494258, 494266, 494273, 494274, 494275, 494279, 494280, 494284,
494323, 494329, 494337, 494374, 494378, 494397, 494401, 494402, 494414, 494421, 494422, 494427, 494438, 494453, 494455, 494461, 494463, 494466, 494469, 494476, 494488, 494501, 494546, 494567, 494580,
494590, 494592, 494615, 494617, 494626, 494645, 494650, 494670, 494685, 494689, 494726, 494732, 494762, 494773, 494779, 494786, 494796, 494802, 494807, 494824, 494835, 494853, 494864, 494873, 494881,
494882, 494891, 494895, 494911, 494931, 494938, 494964, 494970, 494984, 495000, 495004, 495035, 495037, 495040, 495062, 495066, 495072, 495074, 495112, 495113, 495120, 495130, 495136, 495151, 495165,
495170, 495173, 495187, 495196, 495207, 495211, 495225, 495229, 495246, 495292, 495293, 495295, 495312, 495317, 495320, 495327, 495344, 495347, 495353, 495379, 495395, 495401, 495414, 495435, 495451,
495467, 495477, 495514, 495518, 495519, 495521, 495525, 495550, 495559, 495562, 495564, 495585, 495586, 495608, 495617, 495620, 495632, 495637, 495641, 495644, 495650, 495662, 495689, 495698, 495706,
495709, 495716, 495725, 495726, 495746, 495747, 495754, 495755, 495764, 495766, 495771, 495787, 495796, 495797, 495799, 495825, 495827, 495830, 495838, 495841, 495855, 495929, 495932, 495950, 495954,
495963, 495984, 495985, 496009, 496025, 496051, 496059, 496082, 496088, 496094, 496108, 496115, 496141, 496142, 496151, 496163, 496171, 496172, 496218, 496255, 496263, 496290, 496306, 496320, 496327,
496336, 496338, 496339, 496372, 496383, 496387, 496397, 496400, 496401, 496402, 496428, 496440, 496442, 496456, 496464, 496469, 496470, 496476, 496478, 496483, 496493, 496497, 496509, 496512, 496513,
496515, 496525, 496536, 496546, 496554, 496562, 496566, 496568, 496581, 496585, 496587, 496596, 496597, 496601, 496603, 496623, 496625, 496629, 496633, 496650, 496665, 496689, 496690, 496695, 496707,
496719, 496726, 496727, 496742, 496763, 496771, 496780, 496786, 496787, 496800, 496807, 496816, 496828, 496834, 496835, 496846, 496849, 496862, 496866, 496879, 496897, 496923, 496942, 496943, 496962,
496973, 496976, 496989, 497000, 497001, 497005, 497006, 497022, 497027, 497050, 497061, 497075, 497078, 497080, 497092, 497105, 497127, 497161, 497162, 497163, 497165, 497170, 497182, 497196, 497208,
497225, 497236, 497263, 497269, 497279, 497281, 497291, 497314, 497317, 497332, 497339, 497387, 497390, 497391, 497405, 497410, 497416, 497439, 497456, 497493, 497526, 497547, 887298, 887331, 887343,
887344, 887366, 887377, 887404, 887451, 887452, 887492, 887505, 887587, 887593, 887595, 887613, 887614, 887629, 887640, 887643, 887645, 887655, 887665, 887679, 887716, 887734, 887772, 887794, 887811,
887820, 887823, 887830, 887835, 887884, 887947, 887948, 887977, 888008, 888014, 888090, 888092, 888123, 888153, 888198, 888283, 888289, 888307, 888351, 888409, 888414, 888428, 888440, 888540, 888546,
888608, 888778, 888853, 888858, 888917, 888921, 888940, 888976, 889064, 889117, 889167, 889207, 889354, 889524, 889613, 889700, 889830, 889840, 889849, 889850, 889852, 889875, 889979, 890014, 890053,
890072, 890114, 890129, 890175, 890226, 890235, 890243, 890263, 890292, 890303, 890379, 890470, 890493, 890516, 890556, 890570, 890575, 890578, 890612, 890633, 890636, 890648, 890655, 890702, 890727,
890756, 891002, 891006, 891050, 891086, 891097, 891114, 891121, 891137, 891140, 891247, 891256, 891269, 891272, 891276, 891284, 891298, 891312, 891337, 891369, 891375, 891408, 891439, 891467, 891475,
891476, 891511, 891555, 891656, 891733, 891755, 891768, 891791, 891804, 891841, 891948, 891996, 892017, 892021, 892095, 892135, 892227, 892230, 892333, 892416, 892457, 892520, 892543, 892614, 892702,
892758, 892759, 892760, 892794, 892834, 892856, 892891, 892908, 892980, 892981, 893008, 893082, 893175, 893193, 893345, 893401, 893505, 893513, 893515, 893553, 893569, 893619, 893650, 893654, 893724,
893725, 893726, 893741, 893755, 893764, 893806, 893810, 893880, 893903, 893964, 893998, 894049, 894054, 894058, 894080, 894085, 894136, 894157, 894268, 894366, 894396, 894438, 894445, 894468, 894527,
894546, 894629, 894669, 894707, 894753, 894787, 894828, 894896, 894920, 894926, 894988, 895001, 895008, 895076, 895113, 895134, 895135, 895136, 895204, 895207, 895208, 895283, 895318, 895321, 895347,
895384, 895389, 895486, 895493, 895540, 895564, 895676, 895692, 895813, 895839, 895875, 895882, 895903, 895964, 896073, 896116, 896141, 896178, 896229, 896262, 896294, 896297, 896317, 896439, 896560,
896580, 896718, 896724, 896727, 896729, 896743, 896745, 896757, 896836, 896853, 896860, 896917, 896918, 896941, 896965, 896989, 896999, 897003, 897004, 897094, 897114, 897115, 897146, 897167, 897276,
897421, 897428, 897438, 897457, 897462, 897477, 897508, 897522, 897524, 897634, 897639, 897667, 897670, 897712, 897764, 897766, 897825, 897836, 897839, 897878, 897889, 897896, 898048, 898142, 898172,
898182, 898237, 898260, 898261, 898300, 898329, 898391, 898422, 898513, 898573, 898607, 898781, 898830, 898832, 898883, 898924, 898988, 899069, 899070, 899144, 899203, 899272, 899355, 899434, 899437,
899444, 899647, 899675, 899693, 899725, 899726, 899744, 899802, 899837, 899847, 899850, 899869, 899875, 899891, 899919, 899966, 899968, 899970, 899984, 899988, 900002, 900004, 900014, 900035, 900106,
900119, 900177, 900228, 900288, 900301, 900317, 900325, 900330, 900346, 900404, 900434, 900444, 900450, 900464, 900581, 900583, 900623, 900654, 900676, 900749, 900756, 900790, 900805, 900847, 900858,
900876, 900885, 900887, 900998, 901031, 901082, 901095, 901221, 901315, 901402, 901513, 901619, 901646, 901663, 901732, 901734, 901754, 901794, 901845, 901916, 901939, 901971, 902008, 902116, 902156,
902166, 902192, 902239, 902342, 902403, 902409, 902471, 902514, 902576, 902607, 902749, 902925, 902931, 903004, 903199, 903247, 903298, 903319, 903390, 903398, 903431, 903623, 903672, 903715, 903801,
903878, 903917, 903921, 903943, 903974, 903991, 903999, 904095, 904097, 904239, 904270, 904293, 904320, 904336, 904392, 904498, 904517, 904671, 904675, 904725, 904732, 904746, 904814, 904843, 904903,
904991, 905006, 905044, 905049, 905065, 905073, 905110, 905145, 905201, 905237, 905323, 905324, 905418, 905436, 905449, 905489, 905531, 905549, 905601, 905623, 905660, 905670, 905681, 905694, 905716,
905735, 905755, 905913, 905914, 905917, 905981, 905982, 906046, 906054, 906074, 906076, 906110, 906113, 906116, 906128, 906135, 906144, 906165, 906174, 906179, 906204, 906220, 906231, 906233, 906244,
906248, 906268, 906345, 906361, 906372, 906398, 906425, 906489, 906520, 906637, 906646, 906767, 906820, 906822, 906831, 906835, 906841, 906859, 906871, 907025, 907030, 907223, 907240, 907266, 907276,
907291, 907312, 907348, 907392, 907480, 907481, 907482, 907524, 907546, 907577, 907629, 907670, 907699, 907702, 907706, 907707, 907812, 907815, 907820, 907912, 907920, 907931, 908003, 908040, 908056,
908066, 908152, 908158, 908189, 908221, 908287, 908303, 908362, 908380, 908424, 908471, 908513, 908534, 908546, 908555, 908566, 908575, 908608, 908648, 908653, 908702, 908764, 908768, 908776, 908890,
908901, 908907, 909004, 909050, 909160, 909166, 909243, 909252, 909302, 909330, 909488, 909539, 909561, 909562, 909638, 909665, 909718, 909816, 909828, 909859, 909999, 910034, 910058, 910061, 910083,
910116, 910152, 910347, 910348, 910406, 910431, 910443, 910480, 910527, 910662, 910664, 910703, 910808, 910830, 910857, 910861, 910961, 910962, 911060, 911072, 911175, 911499, 911676, 911831, 911906,
911918, 912046, 912055, 912062, 912066, 912067, 912129, 912146, 912174, 912175, 912232, 912255, 912286, 912308, 912319, 912406, 912489, 912583, 912598, 912645, 912693, 912808, 912827, 912829, 912865,
912871, 912893, 912946, 913019, 913030, 913041, 913087, 913088, 913145, 913174, 913215, 913256, 913301, 913344, 913379, 913383, 913410, 913416, 913432, 913433, 913472, 913510, 913518, 913525, 913533,
913534, 913561, 913585, 913593, 913598, 913610, 913614, 913663, 913701, 913761, 913770, 913771, 913798, 913807, 913831, 913850, 913877, 913903, 913921, 913964, 913983, 914000, 914004, 914030, 914035,
914084, 914132, 914157, 914199, 914227, 914229, 914258, 914276, 914306, 914444, 914471, 914474, 914489, 914535, 914558, 914578, 914585, 914606, 914626, 914725, 914784, 914789, 914792, 914803, 914841,
914860, 914871, 914899, 914902, 915037, 915044, 915047, 915048, 915082, 915085, 915098, 915117, 915136, 915144, 915164, 915194, 915218, 915254, 915270, 915275, 915279, 915302, 915376, 915379, 915414,
915416, 915427, 915456, 915561, 915586, 915611, 915612, 915616, 915639, 915714, 915730, 915744, 915748, 915751, 915766, 915788, 915837, 915927, 916095, 916102, 916117, 916129, 916132, 916244, 916345,
916353, 916411, 916425, 916430, 916495, 916613, 916649, 916654, 916667, 916754, 916775, 916807, 916825, 916828, 916898, 916924, 916959, 916961, 916963, 917063, 917064, 917108, 917116, 917125, 917192,
917268, 917298, 917308, 917356, 917381, 917411, 917419, 917464, 917467, 917525, 917563, 917635, 917658, 917793, 917849, 917927, 917939, 917969, 918002, 918055, 918157, 918215, 918289, 918319, 918322,
918357, 918600, 918650, 918675, 918735, 918756, 918814, 918815, 918858, 918864, 918881, 918906, 918912, 918918, 918927, 918933, 918965, 918976, 919013, 919020, 919092, 919105, 919108, 919125, 919137,
919143, 919144, 919150, 919163, 919192, 919202, 919226, 919230, 919235, 919288, 919313, 919314, 919325, 919349, 919353, 919355, 919361, 919369, 919375, 919381, 919385, 919404, 919411, 919419, 919422,
919431, 919446, 919454, 919473, 919507, 919563, 919585, 919623, 919640, 919647, 919690, 919691, 919693, 919718, 919720, 919721, 919778, 919779, 919783, 919812, 919829, 919830, 919845, 919851, 919852,
919860, 919872, 919915, 919961, 920084, 920119, 920137, 920198, 920215, 920295, 920308, 920337, 920383, 920442, 920466, 920476, 920490, 920497, 920544, 920567, 920595, 920607, 920634, 920646, 920650,
920654, 920668, 920672, 920704, 920718, 920732, 920735, 920743, 920744, 920806, 920831, 920844, 920847, 920848, 920884, 920887, 920894, 920897, 920933, 920938, 920957, 920975, 921026, 921027, 921044,
921083, 921086, 921093, 921129, 921132, 921142, 921145, 921161, 921171, 921199, 921232, 921258, 921263, 921289, 921304, 921319, 921327, 921335, 921402, 921416, 921422, 921462, 921504, 921505, 921528,
921577, 921620, 921649, 921650, 921679, 921680, 921734, 921735, 921743, 921751, 921778, 921783, 921808, 921835, 921868, 921873, 921882, 921902, 921939, 921948, 921997, 922003, 922050, 922061, 922068,
922092, 922093, 922115, 922139, 922142, 922251, 922252, 922269, 922302, 922337, 922338, 922369, 922385, 922420, 922435, 922446, 922471, 922484, 922501, 922520, 922550, 922578, 922589, 922695, 922759,
922771, 922779, 922851, 922881, 922918, 922928, 922931, 922951, 922955, 922961, 922973, 922976, 922992, 923004, 923008, 923015, 923031, 923035, 923038, 923039, 923084, 923104, 923106, 923109, 923117,
923153, 923183, 923264, 923270, 923290, 923309, 923318, 923354, 923366, 923376, 923386, 923403, 923448, 923472, 923533, 923557, 923596, 923621, 923649, 923668, 923669, 923701, 923746, 923767, 923770,
923788, 923796, 923797, 923800, 923832, 923838, 923839, 923846, 923879, 923882, 923888, 923908, 923952, 923953, 923954, 924010, 924024, 924050, 924051, 924054, 924105, 924117, 924157, 924226, 924251,
924257, 924260, 924268, 924291, 924376, 924382, 924403, 924411, 924442, 924446, 924454, 924476, 924531, 924595, 924606, 924612, 924634, 924687, 924694, 924746, 924748, 924762, 924765, 924799, 924813,
924826, 924835, 924847, 924889, 924896, 924910, 924936, 924940, 924955, 924959, 924977, 925006, 925029, 925035, 925040, 925041, 925049, 925053, 925067, 925110, 925144, 925155, 925189, 925192, 925208,
925216, 925267, 925309, 925324, 925328, 925371, 925392, 925439, 925461, 925482, 925510, 925515, 925518, 925527, 925537, 925548, 925558, 925581, 925597, 925607, 925616, 925630, 925635, 925647, 925664,
925684, 925685, 925701, 925706, 925710, 925711, 925746, 925747, 925766, 925777, 925780, 925796, 925806, 925826, 925832, 925833, 925862, 925864, 925867, 925884, 925890, 925912, 925930, 925942, 925982,
926002, 926027, 926029, 926044, 926073, 926121, 926122, 926144, 926181, 926205, 926218, 926219, 926258, 926261, 926315, 926334, 926358, 926363, 926401, 926427, 926432, 926433, 926440, 926491, 926497,
926520, 926523, 926538, 926547, 926577, 926590, 926653, 926656, 926692, 926700, 926719, 926721, 926732, 926734, 926748, 926757, 926759, 926767, 926787, 926838, 926872, 926873, 926922, 926926, 926939,
926960, 926973, 927009, 927017, 927083, 927099, 927110, 927161, 927169, 927187, 927204, 927222, 927231, 927253, 927275, 927295, 927328, 927338, 927355, 927379, 927380, 927384, 927390, 927446, 927453,
927464, 927514, 927517, 927518, 927520, 927566, 927581, 927596, 927597, 927599, 927617, 927684, 927706, 927709, 927710, 927712, 927728, 927762, 927779, 927788, 927808, 927816, 927833, 927846, 927870,
927901, 927902, 927934, 927949, 927966, 928005, 928022, 928023, 928025, 928063, 928085, 928097, 928101, 928106, 928170, 928207, 928215, 928221, 928248, 928251, 928254, 928256, 928265, 928276, 928277,
928281, 928294, 928320, 928368, 928378, 928402, 928422, 928450, 928451, 928456, 928460, 928472, 928482, 928483, 928493, 928521, 928561, 928580, 928609, 928617, 928631, 928670, 928678, 928702, 928710,
928711, 928723, 928727, 928746, 928821, 928829, 928831, 928879, 928921, 928932, 928959, 929021, 929024, 929060, 929096, 929107, 929135, 929143, 929144, 929176, 929199, 929201, 929220, 929227, 929239,
929245, 929318, 929348, 929350, 929377, 929378, 929393, 929421, 929425, 929443, 929464, 929465, 929476, 929492, 929516, 929544, 929584, 929585, 929590, 929612, 929616, 929620, 929671, 929696, 929736,
929738, 929751, 929753, 929790, 929797, 929853, 929856, 929873, 929879, 929911, 929912, 929959, 929960, 929965, 930004, 930033, 930066, 930112, 930118, 930126, 930204, 930243, 930270, 930271, 930302,
930309, 930336, 930378, 930400, 930408, 930410, 930435, 930437, 930448, 930451, 930453, 930455, 930461, 930465, 930474, 930506, 930518, 930529, 930544, 930617, 930626, 930632, 930633, 930646, 930651,
930661, 930707, 930709, 930737, 930774, 930800, 930817, 930825, 930828, 930849, 930873, 930898, 930907, 930925, 930926, 930934, 930945, 930964, 930978, 930992, 931043, 931047, 931053, 931060, 931079,
931100, 931111, 931113, 931117, 931124, 931193, 931216, 931224, 931226, 931233, 931239, 931244, 931258, 931271, 931273, 931277, 931278, 931279, 931280, 931283, 931305, 931312, 931320, 931321, 931324,
931326, 931339, 931346, 931351, 931371, 931379, 931380, 931385, 931408, 931421, 931443, 931448, 931451, 931466, 931480, 931485, 931499, 931500, 931517, 931559, 931587, 931620, 931702, 931728, 931750,
931759, 931769, 931779, 931790, 931814, 931858, 931869, 931876, 931890, 931896, 931939, 931946, 931953, 931954, 931965, 931966, 931979, 931980, 931984, 931994, 932000, 932002, 932003, 932085, 932115,
932166, 932171, 932206, 932265, 932290, 932338, 932366, 932420, 932427, 932434, 932444, 932445, 932450, 932460, 932498, 932509, 932562, 932563, 932569, 932570, 932576, 932577, 932578, 932579, 932640,
932659, 932662, 932732, 932734, 932741, 932754, 932794, 932803, 932841, 932849, 932851, 932856, 932895, 932896, 932939, 932963, 932977, 932978, 932998, 933001, 933009, 933030, 933067, 933091, 933186,
933211, 933278, 933296, 933307, 933308, 933328, 933334, 933351, 933364, 933400, 933420, 933450, 933459, 933474, 933489, 933494, 933569, 933576, 933590, 933639, 933650, 933654, 933662, 933667, 933676,
933732, 933776, 933782, 933783, 933813, 933819, 933856, 933858, 933887, 933893, 933896, 933901, 933903, 933906, 933921, 933971, 933989, 933994, 933996, 934005, 934010, 934014, 934018, 934020, 934047,
934048, 934049, 934149, 934151, 934180, 934182, 934210, 934224, 934258, 934284, 934352, 934354, 934416, 934439, 934443, 934445, 934447, 934455, 934466, 934537, 934583, 934600, 934610, 934613, 934616,
934637, 934641, 934646, 934673, 934676, 934677, 934693, 934736, 934782, 934787, 934807, 934834, 934878, 934890, 934902, 934908, 934930, 934938, 934943, 934956, 935015, 935051, 935057, 935058, 935100,
935101, 935111, 935114, 935146, 935148, 935175, 935189, 935200, 935201, 935227, 935240, 935251, 935262, 935287, 935335, 935345, 935358, 935391, 935420, 935434, 935472, 935477, 935494, 935500, 935536,
935542, 935633, 935637, 935641, 935645, 935650, 935651, 935652, 935657, 935661, 935693, 935696, 935697, 935712, 935722, 935730, 935736, 935743, 935749, 935773, 935775, 935843, 935848, 935868, 935883,
935888, 935928, 935938, 935944, 935970, 935977, 935980, 936005, 936024, 936033, 936067, 936076, 936093, 936143, 936189, 936194, 936236, 936247, 936257, 936263, 936275, 936279, 936290, 936294, 936320,
936340, 936378, 936392, 936433, 936454, 936477, 936487, 936516, 936547, 936577, 936592, 936599, 936648, 936652, 936657, 936672, 936680, 936692, 936695, 936699, 936712, 936738, 936741, 936785, 936787,
936799, 936828, 936841, 936863, 936874, 936937, 936960, 936968, 936976, 936978, 936986, 936993, 936994, 937003, 937006, 937007, 937014, 937016, 937029, 937038, 937041, 937058, 937091, 937131, 937166,
937168, 937175, 937196, 937205, 937220, 937228, 937250, 937256, 937275, 937284, 937285, 937302, 937309, 937312, 937358, 937387, 937398, 937418, 937424, 937443, 937452, 937453, 937466, 937476, 937500,
937512, 937524, 937551, 937575, 937607, 937611, 937625, 937642, 937663, 937676, 937708, 937729, 937743, 937784, 937786, 937789, 937802, 937812, 937824, 937833, 937835, 937842, 937856, 937857, 937918,
937932, 937942, 937945, 937952, 937966, 937974, 937992, 937994, 937995, 938033, 938052, 938078, 938082, 938084, 938101, 938116, 938125, 938126, 938129, 938134, 938140, 938151, 938156, 938167, 938189,
938193, 938202, 938231, 938234, 938255, 938260, 938261, 938312, 938326, 938328, 938346, 938367, 938409, 938469, 938480, 938506, 938524, 938540, 938546, 938548, 938557, 938584, 938640, 938652, 938656,
938682, 938687, 938693, 938703, 938735, 938748, 938754, 938756, 938769, 938791, 938826, 938852, 938876, 938886, 938899, 938903, 938905, 938914, 938917, 938922, 938970, 939000, 939042, 939058, 939059,
939070, 939077, 939090, 939095, 939100, 939113, 939118, 939125, 939159, 939178, 939179, 939182, 939225, 939260, 939262, 939264, 939265, 939283, 939299, 939324, 939326, 939342, 939346, 939348, 939357,
939363, 939405, 939406, 939408, 939419, 939468, 939469, 939472, 939516, 939584, 939600, 939605, 939629, 939636, 939639, 939679, 939686, 939687, 939701, 939714, 939718, 939730, 939735, 939738, 939759,
939797, 939799, 939809, 939822, 939824, 939838, 939847, 939853, 939856, 939857, 939865, 939868, 939874, 939882, 939890, 939919, 939938, 939998, 940058, 940094, 940104, 940107, 940114, 940126, 940175,
940181, 940182, 940194, 940271, 940281, 940294, 940303, 940327, 940337, 940379, 940424, 940450, 940460, 940470, 940484, 940499, 940511, 940513, 940520, 940531, 940537, 940540, 940548, 940565, 940570,
940575, 940653, 940686, 940724, 940780, 940781, 940809, 940838, 940858, 940877, 940891, 940928, 940999, 941035, 941044, 941046, 941048, 941059, 941090, 941112, 941131, 941153, 941170, 941174, 941187,
941200, 941254, 941293, 941307, 941324, 941333, 941337, 941343, 941349, 941356, 941363, 941374, 941410, 941423, 941426, 941427, 941568, 941590, 941626, 941635, 941655, 941700, 941712, 941731, 941764,
941803, 941831, 941835, 941862, 941866, 941909, 941943, 941987, 942013, 942023, 942025, 942029, 942039, 942071, 942074, 942089, 942093, 942130, 942134, 942169, 942209, 942211, 942216, 942227, 942261,
942279, 942294, 942312, 942354, 942367, 942410, 942413, 942420, 942435, 942438, 942443, 942451, 942455, 942489, 942497, 942511, 942533, 942536, 942545, 942584, 942587, 942638, 942651, 942669, 942683,
942684, 942690, 942693, 942719, 942771, 942774, 942775, 942781, 942788, 942832, 942849, 942850, 942853, 942856, 942877, 942928, 942959, 942968, 942976, 942977, 942983, 942990, 942994, 943016, 943031,
943036, 943042, 943132, 943168, 943181, 943210, 943229, 943230, 943233, 943234, 943249, 943255, 943267, 943269, 943270, 943295, 943314, 943337, 943348, 943349, 943368, 943380, 943413, 943417, 943423,
943433, 943442, 943447, 943458, 943474, 943509, 943560, 943572, 943574, 943595, 943598, 943624, 943625, 943656, 943663, 943664, 943703, 943791, 943792, 943821, 943833, 943869, 943901, 943905, 943915,
943986, 943987, 943991, 944002, 944040, 944044, 944073, 944074, 944084, 944085, 944105, 944109, 944110, 944125, 944141, 944149, 944170, 944179, 944201, 944205, 944223, 944310, 944321, 944324, 944335,
944375, 944399, 944406, 944415, 944429, 944465, 944474, 944477, 944483, 944486, 944499, 944508, 944513, 944520, 944532, 944575, 944585, 944602, 944622, 944626, 944631, 944635, 944727, 944742, 944743,
944766, 944795, 944805, 944809, 944813, 944847, 944869, 944895, 944949, 944958, 944974, 944978, 944994, 944997, 945034, 945044, 945046, 945049, 945101, 945111, 945132, 945240, 945243, 945244, 945247,
945260, 945271, 945273, 945275, 945279, 945290, 945292, 945307, 945309, 945321, 945326, 945353, 945361, 945375, 945397, 945405, 945414, 945445, 945448, 945449, 945470, 945478, 945486, 945487, 945561,
945574, 945578, 945592, 945598, 945608, 945660, 945681, 945696, 945701, 945737, 945747, 945757, 945773, 945791, 945803, 945815, 945828, 945857, 945877, 945878, 945942, 946000, 946011, 946012, 946021,
946030, 946051, 946143, 946180, 946181, 946203, 946213, 946237, 946262, 946267, 946274, 946287, 946319, 946328, 946346, 946395, 946406, 946477, 946484, 946510, 946578, 946598, 946599, 946617, 946622,
946627, 946628, 946634, 946639, 946647, 946654, 946655, 946698, 946699, 946720, 946735, 946772, 946787, 946791, 946852, 946855, 946882, 946896, 946898, 946920, 946921, 946934, 946957, 946984, 946991,
947013, 947019, 947066, 947097, 947108, 947127, 947180, 947186, 947243, 947273, 947274, 947282, 947287, 947302, 947327, 947329, 947352, 947361, 947362, 947373, 947386, 947412, 947423, 947437, 947470,
947485, 947532, 947553, 947570, 947595, 947625, 947636, 947638, 947663, 947666, 947683, 947691, 947705, 947731, 947770, 947784, 947796, 947807, 947849, 947850, 947859, 947867, 947885, 947898, 947912,
947914, 947934, 947978, 947981, 947982, 947990, 948042, 948088, 948090, 948105, 948127, 948180, 948214, 948218, 948241, 948276, 948291, 948335, 948377, 948429, 948445, 948446, 948472, 948510, 948530,
948543, 948552, 948554, 948568, 948569, 948624, 948632, 948675, 948681, 948687, 948695, 948747, 948772, 948810, 948811, 948829, 948842, 948871, 948877, 948884, 948891, 948895, 948912, 948914, 948968,
948990, 948999, 949029, 949071, 949072, 949088, 949097, 949142, 949197, 949254, 949283, 949324, 949330, 949334, 949351, 949355, 949358, 949359, 949384, 949390, 949406, 949410, 949445, 949484, 949500,
949514, 949546, 949571, 949587, 949597, 949598, 949608, 949638, 949683, 949684, 949748, 949753, 949767, 949801, 949804, 949808, 949820, 949849, 949856, 949870, 949896, 949926, 949937, 949955, 949992,
950003, 950009, 950060, 950090, 950101, 950116, 950217, 950279, 950284, 950332, 950363, 950372, 950418, 950453, 950455, 950476, 950480, 950486, 950491, 950508, 950510, 950583, 950610, 950647, 950672,
950690, 950731, 950749, 950770, 950771, 950832, 950891, 950897, 950935, 950974, 950977, 950979, 950983, 951000, 951020, 951054, 951066, 951089, 951127, 951153, 951157, 951204, 951227, 951250, 951254,
951288, 951297, 951304, 951308, 951363, 951385, 951411, 951414, 951429, 951452, 951457, 951467, 951486, 951496, 951497, 951508, 951529, 951535, 951543, 951549, 951596, 951605, 951624, 951654, 951775,
951776, 951779, 951812, 951840, 951892, 951908, 951917, 951924, 951944, 951975, 951976, 952001, 952029, 952060, 952066, 952067, 952179, 952197, 952247, 952269, 952291, 952294, 952299, 952368, 952383,
952388, 952414, 952424, 952435, 952441, 952483, 952497, 952511, 952512, 952521, 952549, 952594, 952599, 952614, 952620, 952629, 952630, 952683

Regulon: 487022 targets
